Organism: Corvus brachyrhynchos. Proteins placed by automatic annotation (unreviewed entries).

Member: dihydropyrimidine dehydrogenase (NADP(+)) (EC 1.3.1.2). Genes: N302_00623 (A0A091EF18)
  5,6-dihydrothymine + NADP(+) = thymine + NADPH + H(+) [RHEA:58284]
  5,6-dihydrouracil + NADP(+) = uracil + NADPH + H(+) [RHEA:18093]

Pathway: beta-alanine biosynthesis (amino-acid biosynthesis) in Corvus brachyrhynchos.
